A KEGG organism pathway
Organism: Enterobacter pasteurii (Prokaryotes > Bacteria > Enterobacteria > Enterobacter)
Genes are placed on KEGG's reference pathway by orthology. The organism may not use every step.

Reaction sequence 1
1. D-Erythrose 4-phosphate <=> 4-Phospho-D-erythronate. D-Erythrose 4-phosphate + NAD+ + H2O <=> 4-Phospho-D-erythronate + NADH + H+ (R01825, EC 1.2.1.72). Catalysed by D-erythrose 4-phosphate dehydrogenase: epd (HWQ17_17460).
2. 4-Phospho-D-erythronate <=> 2-Oxo-3-hydroxy-4-phosphobutanoate. 4-Phospho-D-erythronate + NAD+ <=> 2-Oxo-3-hydroxy-4-phosphobutanoate + NADH + H+ (R04210, EC 1.1.1.290). Catalysed by erythronate-4-phosphate dehydrogenase: pdxB (HWQ17_20205).
3. 2-Oxo-3-hydroxy-4-phosphobutanoate <=> O-Phospho-4-hydroxy-L-threonine. O-Phospho-4-hydroxy-L-threonine + 2-Oxoglutarate <=> 2-Oxo-3-hydroxy-4-phosphobutanoate + L-Glutamate (R05085, EC 2.6.1.52). Catalysed by phosphoserine aminotransferase: serC (HWQ17_05125).
4. O-Phospho-4-hydroxy-L-threonine => 2-Amino-3-oxo-4-phosphonooxybutyrate. O-Phospho-4-hydroxy-L-threonine + NAD+ <=> 2-Amino-3-oxo-4-phosphonooxybutyrate + NADH + H+ (R05681, EC 1.1.1.262). Catalysed by 4-hydroxythreonine-4-phosphate dehydrogenase: pdxA (HWQ17_09085).
5. 2-Amino-3-oxo-4-phosphonooxybutyrate => 3-Amino-2-oxopropyl phosphate. 2-Amino-3-oxo-4-phosphonooxybutyrate <=> 3-Amino-2-oxopropyl phosphate + CO2 (R07406, EC 1.1.1.262). Catalysed by 4-hydroxythreonine-4-phosphate dehydrogenase: pdxA.
6. 3-Amino-2-oxopropyl phosphate => Pyridoxine phosphate. 3-Amino-2-oxopropyl phosphate + 1-Deoxy-D-xylulose 5-phosphate <=> Pyridoxine phosphate + Orthophosphate + 2 H2O (R05838, EC 2.6.99.2). Catalysed by pyridoxine 5-phosphate synthase: pdxJ (HWQ17_19280).
7. Pyridoxine phosphate => Pyridoxal phosphate. Pyridoxine phosphate + Oxygen <=> Hydrogen peroxide + Pyridoxal phosphate (R00278, EC 1.4.3.5). Catalysed by pyridoxamine 5'-phosphate oxidase: pdxH (HWQ17_03110).

Further reactions
- O-Phospho-4-hydroxy-L-threonine => 4-Hydroxy-L-threonine. O-Phospho-4-hydroxy-L-threonine + H2O <=> 4-Hydroxy-L-threonine + Orthophosphate (R05086, EC 4.2.3.1). Catalysed by threonine synthase: thrC (HWQ17_09255).
- Pyridoxine <=> Pyridoxal. Pyridoxine + NADP+ <=> Pyridoxal + NADPH + H+ (R01708, EC 1.1.1.65). Catalysed by pyridoxine 4-dehydrogenase: HWQ17_02870.
- Pyridoxal => Pyridoxal phosphate. ATP + Pyridoxal <=> ADP + Pyridoxal phosphate (R00174, EC 2.7.1.35). Catalysed by pyridoxine kinase: pdxY (HWQ17_03100), pdxK (HWQ17_19920).
- Pyridoxal phosphate => Pyridoxal. Pyridoxal phosphate + H2O <=> Pyridoxal + Orthophosphate (R00173, EC 3.1.3.74). Catalysed by pyridoxal phosphatase: HWQ17_06045; sugar-phosphatase / pyridoxal phosphatase: yigL (HWQ17_12100).
- Pyridoxine <=> Pyridoxal. Pyridoxine + Oxygen <=> Pyridoxal + Hydrogen peroxide (R01711, EC 1.4.3.5). Catalysed by pyridoxamine 5'-phosphate oxidase: pdxH.
- Pyridoxine => Pyridoxine phosphate. ATP + Pyridoxine <=> ADP + Pyridoxine phosphate (R01909, EC 2.7.1.35). Catalysed by pyridoxine kinase: pdxY, pdxK.
- Pyridoxine phosphate => Pyridoxine. Pyridoxine + Orthophosphate <=> Pyridoxine phosphate + H2O (R01911, EC 3.1.3.74). Catalysed by sugar-phosphatase / pyridoxal phosphatase: yigL.
- Pyridoxamine phosphate => Pyridoxal phosphate. Pyridoxamine phosphate + H2O + Oxygen <=> Pyridoxal phosphate + Ammonia + Hydrogen peroxide (R00277, EC 1.4.3.5). Catalysed by pyridoxamine 5'-phosphate oxidase: pdxH.
- Pyridoxamine <=> Pyridoxal. Pyridoxamine + H2O + Oxygen <=> Pyridoxal + Ammonia + Hydrogen peroxide (R01710, EC 1.4.3.5). Catalysed by pyridoxamine 5'-phosphate oxidase: pdxH.
- Pyridoxamine => Pyridoxamine phosphate. ATP + Pyridoxamine <=> ADP + Pyridoxamine phosphate (R02493, EC 2.7.1.35). Catalysed by pyridoxine kinase: pdxY, pdxK.

This pathway is Vitamin B6 metabolism - Enterobacter pasteurii.
KEGG pathway ept00750
Class: Metabolism > Metabolism of cofactors and vitamins

Modules complete in this genome
- Pyridoxal phosphate biosynthesis, erythrose-4P => pyridoxal-P (M00124)
